Organism: Homo sapiens
Evidence: text mining, prediction, high-throughput screens or automatic expansion of pathway diagrams; not curated as such by hand

Text-mined or predicted regulation:
1. Transcription factors without a cited paper, each regulates transcription of [this gene product]: ATF4, FOXJ2 [ReMap, DoRothEA confidence D]; CEBPA [JASPAR, PAZAR, DoRothEA confidence C]; CTCF, EGR1, FOXA1, HNF4A [PAZAR, DoRothEA confidence D]

Target: CLGN
Identifier: O14967
Protein name: Calmegin